# Burkholderia mallei 2000031063

Carbohydrate-active enzymes of this genome, by CAZy family (locus or protein name [GenBank protein]).
Taxonomy ID: 13373
Lineage: cellular organisms; Bacteria; Pseudomonadati; Pseudomonadota; Betaproteobacteria; Burkholderiales; Burkholderiaceae; Burkholderia; pseudomallei group
Glycoside Hydrolases (GH) in 14 proteins; GlycosylTransferases (GT) in 24 proteins; Auxiliary Activitys (AA) in 2 proteins; Carbohydrate-Binding Modules (CBM) in 4 proteins

GH8 (1): DM57_08020 [AIW47975.1]
GH23 (1): DM57_08325 [AIW48031.1]
GH32 (1): DM57_13180 [AIW48877.1]
GH37 (1): DM57_09575 [AIW48252.1]
GH39 (1): DM57_05415 [AIW47531.1]
GH68 (1): DM57_13175 [AIW49304.1]
GH79 (1): DM57_2897 [AIO79816.2]
GH92 (1): DM57_06420 [AIW47703.1]
GH102 (1): DM57_12825 [AIW48815.1]
GH176 (1): DM57_09435 [AIW48231.1]
GHnc (2): DM57_1740 [AIO79887.1]; DM57_262 [AIO82240.1]
GHnc+GH13 (1): DM57_2893 [AIO82540.2]
GT1 (1): DM57_08925 [AIW48139.1]
GT2 (7): DM57_778 [AIO82175.2]; DM57_08930 [AIW48140.1]; DM57_10100 [AIW49253.1]; DM57_06170 [AIW47659.1]; DM57_06265 [AIW47676.1]; DM57_06145 [AIW47655.1]; DM57_08045 [AIW49224.1]
GT4 (3): DM57_15575 [AIW49423.1]; DM57_15570 [AIW49422.1]; DM57_06190 [AIW47663.1]
GT4+GT4 (1): DM57_07455 [AIW47882.1]
GT9 (3): DM57_708 [AIO80206.2]; DM57_06150 [AIW47656.1]; DM57_06135 [AIW49192.1]
GT51 (3): DM57_06855 [AIW47776.1]; DM57_05870 [AIW47610.1]; DM57_12165 [AIW48702.1]
GT104 (1): DM57_2570 [AIO82528.1]
GT107+GT107 (1): DM57_1086 (fragment) [AIO81561.2]
GT112 (1): DM57_11835 [AIW48645.1]
GT119 (2): DM57_1322 [AIO79989.1]; DM57_2058 [AIO80627.1]
GT121 (1): DM57_710 [AIO82504.1]
AA10 (1): DM57_3596 [AIO78484.2]
CBM13+CBM13+AA5 (1): DM57_07660 [AIW47913.1]
CBM50 (3): DM57_10610 [AIW48431.1]; DM57_13395 [AIW49305.1]; DM57_3055 [AIO80035.2]